A KEGG organism pathway
Organism: Myroides odoratus (Prokaryotes > Bacteria > Bacteroidota > Myroides)
Derived from the reference map by orthology, which does not show that the pathway is active here.

[Reaction sequence 1 (genes listed for only part of it)]
1. Acetyl-CoA + Oxaloacetate <=> Citrate. Citrate + CoA <=> Acetyl-CoA + H2O + Oxaloacetate (R00351, EC 2.3.3.1). Catalysed by citrate synthase: I6I89_01050.
2. Citrate <=> cis-Aconitate. Citrate <=> cis-Aconitate + H2O (R01325, EC 4.2.1.3). Catalysed by aconitate hydratase: I6I89_03830, acnA (I6I89_15650); aconitate hydratase 2 / 2-methylisocitrate dehydratase: I6I89_03815.
3. cis-Aconitate <=> Isocitrate. Isocitrate <=> cis-Aconitate + H2O (R01900, EC 4.2.1.3). Catalysed by aconitate hydratase: I6I89_03830, acnA; aconitate hydratase 2 / 2-methylisocitrate dehydratase: I6I89_03815.
4. Isocitrate => Glyoxylate. Reaction R00479. No gene is listed for this step.
5. Acetyl-CoA + Glyoxylate => (S)-Malate. Reaction R00472 or R00473 then R10612. No gene is listed for this step.
6. (S)-Malate <=> Oxaloacetate. (S)-Malate + NAD+ <=> Oxaloacetate + NADH + H+ (R00342, EC 1.1.1.37). Catalysed by malate dehydrogenase: I6I89_05245.

[Further reactions]
Acetyl-CoA => Acetoacetyl-CoA. 2 Acetyl-CoA <=> CoA + Acetoacetyl-CoA (R00238, EC 2.3.1.9). Catalysed by acetyl-CoA C-acetyltransferase: I6I89_06930, I6I89_12630.
(R)-Methylmalonyl-CoA <=> Succinyl-CoA (R00833, EC 5.4.99.2). Catalysed by methylmalonyl-CoA mutase: I6I89_12695, I6I89_12700.
Hydrogen peroxide => Oxygen. 2 Hydrogen peroxide <=> Oxygen + 2 H2O (R00009, EC 1.11.1.6). Catalysed by catalase: I6I89_11155.
Glycine => L-Serine. 5,10-Methylenetetrahydrofolate + Glycine + H2O <=> Tetrahydrofolate + L-Serine (R00945, EC 2.1.2.1). Catalysed by glycine hydroxymethyltransferase: I6I89_10555, I6I89_10710.
Glycine => Ammonia. Glycine + Tetrahydrofolate + NAD+ <=> 5,10-Methylenetetrahydrofolate + Ammonia + CO2 + NADH + H+ (R01221, EC 1.4.1.27). Catalysed by glycine cleavage system P protein (glycine dehydrogenase): gcvP (I6I89_03080); dihydrolipoyl dehydrogenase: lpdA (I6I89_02475), lpdA (I6I89_04515), lpdA (I6I89_06925); glycine cleavage system T protein (aminomethyltransferase): gcvT (I6I89_11550); glycine cleavage system H protein: gcvH (I6I89_14155).
L-Glutamate => L-Glutamine. ATP + L-Glutamate + Ammonia <=> ADP + Orthophosphate + L-Glutamine (R00253, EC 6.3.1.2). Catalysed by glutamine synthetase: I6I89_03955.
Acetate => Acetyl-CoA. ATP + Acetate + CoA <=> AMP + Diphosphate + Acetyl-CoA (R00235, EC 6.2.1.1). Catalysed by acetyl-CoA synthetase: acs (I6I89_06730).

[Compounds on the reference map, across all species]
Oxygen; CO2; Ammonia; Pyruvate; Acetyl-CoA; L-Glutamate; 2-Oxoglutarate; Hydrogen peroxide; Acetate; Oxaloacetate; Glycine; Succinate; Glyoxylate; Formate; L-Glutamine; L-Serine; Succinyl-CoA; Propanoyl-CoA; Glycerone phosphate; Butanoyl-CoA; (S)-Malate; Citrate; Glycolate; Hydroxypyruvate; 3-Phospho-D-glycerate; Oxalate; D-Glycerate; Glycolaldehyde; Isocitrate; Oxalyl-CoA; Acetoacetyl-CoA; cis-Aconitate; meso-Tartaric acid; 2-Phospho-D-glycerate; (S)-Methylmalonyl-CoA; Formyl-CoA; Crotonoyl-CoA; Pentanoyl-CoA; (R,R)-Tartaric acid; Dihydroxyfumarate; 2-Phosphoglycolate; 4-Hydroxy-2-oxoglutarate; 2-Hydroxy-3-oxopropanoate; D-Ribulose 1,5-bisphosphate; (R)-Methylmalonyl-CoA; Ethylene glycol; Mesaconate; 3-Ethylmalate; 3-Oxalomalate; 3-Propylmalate; Formyl phosphate; 2-Hydroxy-3-oxoadipate; 2-Hydroxy-3-oxosuccinate; trans-2,3-Epoxysuccinate; (R)-3-Hydroxybutanoyl-CoA; L-threo-3-Methylaspartate; L-Malyl-CoA; L-erythro-3-Methylmalyl-CoA; 2-Methylfumaryl-CoA; N-Formylderivatives; (2S)-Ethylmalonyl-CoA; (2S)-Methylsuccinyl-CoA; (2R)-Ethylmalonyl-CoA; D-Ribulose 1-phosphate

The pathway described above: Glyoxylate and dicarboxylate metabolism - Myroides odoratus
KEGG pathway moa00630
Class: Metabolism > Carbohydrate metabolism

[Modules complete in this genome]
Glycine cleavage system (M00621)

[Related pathways]
Glycolysis / Gluconeogenesis; Citrate cycle (TCA cycle); Pentose phosphate pathway; Fatty acid degradation; Purine metabolism; Alanine, aspartate and glutamate metabolism; Glycine, serine and threonine metabolism; Pyruvate metabolism; Carbon fixation by Calvin cycle; Vitamin B6 metabolism; Nitrogen metabolism
